L-homocysteine biosynthesis in Noviherbaspirillum denitrificans

Class: Amino-acid biosynthesis. Proteins placed by automatic annotation (unreviewed entries).

Sub-pathway: L-homocysteine from S-adenosyl-L-homocysteine
Step 1 of 1: adenosylhomocysteinase (EC 3.13.2.1). Genes: ahcY (AYR66_04445, A0A254T829)
  S-adenosyl-L-homocysteine + H2O = L-homocysteine + adenosine [RHEA:21708]
